UDP-alpha-D-glucuronate biosynthesis in Nitrincola lacisaponensis

Class: Nucleotide-sugar biosynthesis. Proteins placed by automatic annotation (unreviewed entries).

Sub-pathway: UDP-alpha-D-glucuronate from UDP-alpha-D-glucose
Step 1 of 1: UDP-glucose 6-dehydrogenase (EC 1.1.1.22). Genes: ADINL_2375 (A0A063Y396), ADINL_0207 (A0A063Y639)
  UDP-alpha-D-glucose + 2 NAD(+) + H2O = UDP-alpha-D-glucuronate + 2 NADH + 3 H(+) [RHEA:23596]
